Pathway: Pyruvate metabolism - Borrelia duttonii
KEGG pathway bdu00620
Organism: Borrelia duttonii (Prokaryotes > Bacteria > Spirochaetota > Borrelia)
Projected from a reference pathway through KEGG orthologs, so not all of it need apply to this organism.
Class: Metabolism > Carbohydrate metabolism

## Phosphate acetyltransferase-acetate kinase pathway, acetyl-CoA => acetate (module M00579, complete in this genome)
1) Acetyl-CoA <=> Acetyl phosphate. Acetyl-CoA + Orthophosphate <=> CoA + Acetyl phosphate (R00230, EC 2.3.1.8). Catalysed by phosphate acetyltransferase: pta (BDU_590).
2) Acetyl phosphate <=> Acetate. ATP + Acetate <=> ADP + Acetyl phosphate (R00315, EC 2.7.2.1). Catalysed by acetate kinase: ackA (BDU_626).

## Further reactions
* Phosphoenolpyruvate => Pyruvate. ATP + Pyruvate <=> ADP + Phosphoenolpyruvate (R00200, EC 2.7.1.40). Catalysed by pyruvate kinase: pyk (BDU_347).
* Acetyl phosphate => Acetate. Acetyl phosphate + H2O <=> Acetate + Orthophosphate (R00317, EC 3.6.1.7). Catalysed by acylphosphatase: acyP (BDU_13012).
* Acetyl-CoA => Acetoacetyl-CoA. 2 Acetyl-CoA <=> CoA + Acetoacetyl-CoA (R00238, EC 2.3.1.9). Catalysed by acetyl-CoA C-acetyltransferase: fadA (BDU_112).
* Phosphoenolpyruvate => Pyruvate. Nucleoside triphosphate + Pyruvate <=> NDP + Phosphoenolpyruvate (R02320, EC 2.7.1.40). Catalysed by pyruvate kinase: pyk.
* (S)-Lactate <=> Pyruvate. (S)-Lactate + NAD+ <=> Pyruvate + NADH + H+ (R00703, EC 1.1.1.27). Catalysed by L-lactate dehydrogenase: ldh (BDU_90).

## Compounds on the reference map, across all species
Pyruvate; Acetyl-CoA; Acetate; Oxaloacetate; Succinate; Formate; Thiamin diphosphate; Phosphoenolpyruvate; Malonyl-CoA; Acetaldehyde; Fumarate; (S)-Malate; (S)-Lactate; Acetyl phosphate; (R)-Lactate; Acetoacetyl-CoA; (S)-Lactaldehyde; Ethanol; Methylglyoxal; (R)-Lactaldehyde; (R)-2-Hydroxybutane-1,2,4-tricarboxylate; (R)-2-Ethylmalate; alpha-Isopropylmalate; Acetylenedicarboxylate; (R)-S-Lactoylglutathione; 2-Hydroxyethylenedicarboxylate; 2-(alpha-Hydroxyethyl)thiamine diphosphate; Acetyl adenylate; 2-Propylmalate; Enzyme N6-(lipoyl)lysine; Enzyme N6-(dihydrolipoyl)lysine; [Dihydrolipoyllysine-residue acetyltransferase] S-acetyldihydrolipoyllysine

## Modules complete in this genome
* Phosphate acetyltransferase-acetate kinase pathway, acetyl-CoA => acetate (M00579)

## Related pathways
* Glycolysis / Gluconeogenesis; Fatty acid biosynthesis; Alanine, aspartate and glutamate metabolism; Glycine, serine and threonine metabolism; Lysine biosynthesis; Glyoxylate and dicarboxylate metabolism; Propanoate metabolism; Butanoate metabolism; Nicotinate and nicotinamide metabolism
